Clusters of the STRING functional association network
Organism: Halorientalis sp. IM1011
Each line gives the genes, then the name.

AQL44373.1, AQL44374.1, AQL44375.1, AQL44376.1, AQL44377.1 -> Mixed, incl. TOBE domain, and Glycosyltransferase RgtA/B/C/D-like
AQL42338.1, AQL44280.1, AQL44281.1, AQL44282.1, AQL44595.1, AQL44381.1 -> ABC transporter, BtuC-like, and Periplasmic binding protein
AQL42835.1, AQL42839.1, AQL42840.1, AQL42841.1, AQL42843.1 -> Mixed, incl. RutC-like superfamily, and Armadillo-type fold
AQL41389.1, AQL41391.1, AQL42717.1, AQL42718.1, AQL42719.1, AQL42720.1, AQL42722.1, AQL42723.1, AQL44525.1, AQL42888.1, AQL42889.1, AQL42890.1, AQL42891.1, AQL42892.1, AQL42893.1, AQL42936.1, AQL42937.1, AQL43133.1, AQL44394.1 -> Mixed, incl. Biosynthesis of various secondary metabolites - part 3, and IucA / IucC family
AQL42722.1, AQL42723.1, AQL44525.1, AQL42888.1, AQL42889.1, AQL42890.1, AQL42891.1, AQL42892.1, AQL42893.1, AQL43133.1, AQL44394.1 -> Mixed, incl. Biosynthesis of various secondary metabolites - part 3, and IucA / IucC family
AQL44525.1, AQL42890.1, AQL42891.1, AQL42892.1, AQL42893.1 -> Biosynthesis of various secondary metabolites - part 3, and IucA / IucC family
AQL42224.1, AQL42225.1, AQL42226.1, AQL42227.1, truD, AQL43159.1, engB, AQL43161.1, AQL43162.1, AQL43163.1, AQL43164.1, AQL43165.1 -> Mostly uncharacterized, incl. Response to antibiotic, and Protein of unknown function DUF389
AQL43161.1, AQL43162.1, AQL43163.1, AQL43164.1, AQL43165.1 -> Mixed, incl. N-terminal protein amino acid acetylation, and tRNA U4 sulfurtransferase
AQL41817.1, AQL41818.1, AQL44454.1, AQL41820.1, AQL41821.1, AQL42008.1, AQL42009.1, AQL42010.1, AQL42011.1, AQL42012.1, AQL42013.1, AQL42014.1, AQL42015.1, AQL42016.1, AQL42017.1, AQL42018.1, AQL42019.1, AQL44468.1, AQL42020.1, AQL42445.1, AQL42446.1, AQL42447.1, AQL42448.1, AQL42449.1, AQL42560.1, AQL42809.1, AQL42810.1, AQL44213.1 -> Mixed, incl. Aldo/keto reductase family, and DHH family
AQL41817.1, AQL41818.1, AQL44454.1, AQL41820.1, AQL41821.1, AQL42012.1, AQL42445.1, AQL42446.1, AQL42449.1, AQL42560.1, AQL42809.1, AQL42810.1, AQL44213.1 -> Mixed, incl. Aldo/keto reductase family, and DJ-1/PfpI
AQL44454.1, AQL42012.1, AQL42449.1, AQL42560.1, AQL44213.1 -> Aldo/keto reductase family
AQL42008.1, AQL42009.1, AQL42010.1, AQL42011.1, AQL42013.1, AQL42014.1, AQL42015.1, AQL42016.1, AQL42017.1, AQL42018.1, AQL42019.1, AQL44468.1, AQL42020.1 -> Mixed, incl. DHH family, and Domain of unknown function DUF4352
AQL42014.1, AQL42015.1, AQL42016.1, AQL42017.1, AQL42018.1, AQL42019.1, AQL44468.1 -> Mixed, incl. DHH family, and Domain of unknown function DUF4352
AQL41469.1, AQL41470.1, AQL41969.1, AQL42024.1, AQL42025.1, AQL42041.1, AQL42042.1, AQL42046.1, AQL42139.1, AQL42440.1, AQL42442.1, AQL42443.1, AQL42786.1, AQL42788.1, AQL42852.1, AQL43075.1, AQL43076.1, AQL43078.1, AQL43079.1, AQL43114.1, AQL43115.1, AQL44536.1, AQL43447.1, AQL43448.1, AQL43450.1, AQL43451.1, AQL43613.1, AQL43714.1, AQL44008.1, AQL44025.1, AQL44057.1, AQL44122.1, AQL44236.1, AQL44283.1, AQL44284.1, AQL44286.1, AQL44338.1, AQL44339.1, AQL44341.1, AQL44342.1, AQL44343.1, AQL44367.1, AQL44594.1 -> Mixed, incl. Universal stress protein A family, and Domain in cystathionine beta-synthase and other proteins.
AQL41469.1, AQL41470.1, AQL41969.1, AQL42024.1, AQL42025.1, AQL42041.1, AQL42042.1, AQL42046.1, AQL42139.1, AQL42786.1, AQL42788.1, AQL42852.1, AQL43075.1, AQL43076.1, AQL43078.1, AQL43079.1, AQL43114.1, AQL43115.1, AQL44536.1, AQL43613.1, AQL43714.1, AQL44008.1, AQL44025.1, AQL44057.1, AQL44122.1, AQL44236.1, AQL44283.1, AQL44284.1, AQL44286.1, AQL44338.1, AQL44339.1, AQL44341.1, AQL44342.1, AQL44343.1, AQL44367.1, AQL44594.1 -> Mixed, incl. Universal stress protein A family, and Domain in cystathionine beta-synthase and other proteins.
AQL41469.1, AQL41470.1, AQL41969.1, AQL42024.1, AQL42025.1, AQL42041.1, AQL42042.1, AQL42046.1, AQL42139.1, AQL42786.1, AQL42788.1, AQL42852.1, AQL43075.1, AQL43076.1, AQL43078.1, AQL43079.1, AQL43114.1, AQL43115.1, AQL44536.1, AQL43613.1, AQL43714.1, AQL44008.1, AQL44025.1, AQL44057.1, AQL44122.1, AQL44236.1, AQL44367.1, AQL44594.1 -> Mixed, incl. Universal stress protein A family, and Domain in cystathionine beta-synthase and other proteins.
AQL41469.1, AQL41470.1, AQL41969.1, AQL42041.1, AQL42042.1, AQL42046.1, AQL42139.1, AQL42786.1, AQL42788.1, AQL42852.1, AQL43114.1, AQL43115.1, AQL44536.1, AQL43613.1, AQL43714.1, AQL44008.1, AQL44025.1, AQL44057.1, AQL44122.1, AQL44236.1, AQL44367.1, AQL44594.1 -> Universal stress protein A family, and Domain in cystathionine beta-synthase and other proteins.
AQL41969.1, AQL42041.1, AQL42042.1, AQL42046.1, AQL42139.1, AQL42786.1, AQL42788.1, AQL42852.1, AQL43613.1, AQL43714.1, AQL44008.1, AQL44025.1, AQL44057.1, AQL44122.1, AQL44236.1, AQL44367.1, AQL44594.1 -> Universal stress protein A family, and Domain in cystathionine beta-synthase and other proteins.
AQL41969.1, AQL42139.1, AQL42786.1, AQL42788.1, AQL43613.1, AQL43714.1, AQL44008.1, AQL44025.1, AQL44057.1, AQL44122.1, AQL44236.1, AQL44594.1 -> Domain in cystathionine beta-synthase and other proteins., and Universal stress protein A family
AQL41969.1, AQL42139.1, AQL43613.1, AQL44025.1, AQL44057.1 -> Universal stress protein A family
AQL42786.1, AQL42788.1, AQL43714.1, AQL44008.1, AQL44122.1, AQL44594.1 -> Ribosome hibernation promotion factor-like, and Domain in cystathionine beta-synthase and other proteins.
AQL41208.1, AQL42781.1, AQL43264.1, AQL43272.1, AQL43737.1, aspA -> Malate dehydrogenase activity, and Acetamidase/Formamidase
AQL42041.1, AQL42042.1, AQL42046.1, AQL42852.1, AQL44367.1 -> Universal stress protein A family, and Methyltransferase
AQL44338.1, AQL44339.1, AQL44341.1, AQL44342.1, AQL44343.1 -> Mixed, incl. ABC1 atypical kinase-like domain, and Cellular response to iron ion starvation
AQL41716.1, AQL41717.1, AQL41718.1, BV210_RS06070, AQL42315.1, AQL42330.1, AQL42331.1, AQL42332.1, AQL42333.1, AQL44493.1, AQL42352.1, AQL44500.1, AQL42507.1, AQL42508.1, AQL44501.1, AQL42509.1, AQL42727.1, AQL44515.1, AQL43396.1, AQL43397.1, AQL44319.1, AQL44592.1, AQL44327.1, AQL44328.1, AQL44329.1, AQL44331.1, AQL44332.1, AQL44333.1, AQL44334.1, AQL44335.1, AQL44336.1, AQL44337.1, AQL44593.1 -> Mixed, incl. tRNA thio-modification, and DsrEFH-like
AQL41716.1, AQL41717.1, AQL41718.1, BV210_RS06070, AQL42315.1, AQL42330.1, AQL42331.1, AQL42332.1, AQL42333.1, AQL44493.1, AQL42352.1, AQL42727.1, AQL44515.1, AQL43396.1, AQL43397.1, AQL44319.1, AQL44592.1, AQL44327.1, AQL44328.1, AQL44329.1, AQL44331.1, AQL44332.1, AQL44333.1, AQL44334.1, AQL44335.1, AQL44336.1, AQL44337.1, AQL44593.1 -> Mixed, incl. tRNA thio-modification, and DsrEFH-like
AQL41716.1, AQL41717.1, AQL41718.1, BV210_RS06070, AQL42330.1, AQL42331.1, AQL42332.1, AQL42333.1, AQL43396.1, AQL43397.1, AQL44592.1, AQL44327.1, AQL44328.1, AQL44329.1, AQL44331.1, AQL44332.1, AQL44333.1, AQL44334.1, AQL44335.1, AQL44336.1, AQL44337.1, AQL44593.1 -> Mixed, incl. DsrEFH-like, and tRNA thio-modification
AQL42330.1, AQL42331.1, AQL42332.1, AQL42333.1, AQL44592.1, AQL44327.1, AQL44328.1, AQL44329.1, AQL44331.1, AQL44332.1, AQL44333.1, AQL44334.1, AQL44335.1, AQL44336.1, AQL44337.1, AQL44593.1 -> Mixed, incl. tRNA thio-modification, and Sulphur transport
AQL44592.1, AQL44327.1, AQL44328.1, AQL44329.1, AQL44331.1, AQL44332.1, AQL44333.1, AQL44334.1, AQL44335.1, AQL44336.1, AQL44337.1 -> Mixed, incl. TusA-like domain, and Sulphur transport
AQL44592.1, AQL44327.1, AQL44328.1, AQL44329.1, AQL44331.1, AQL44332.1 -> TusA-like domain, and DsrE2-like family
AQL44333.1, AQL44334.1, AQL44335.1, AQL44336.1, AQL44337.1 -> Sulphur transport, and Persulfide dioxygenase-like, MBL-fold metallo-hydrolase domain
AQL42315.1, AQL44493.1, AQL42352.1, AQL42727.1, AQL44515.1, AQL44319.1 -> Mixed, incl. Sulfite exporter TauE/SafE, and Thioesterase superfamily
AQL44500.1, AQL42507.1, AQL42508.1, AQL44501.1, AQL42509.1 -> Mixed, incl. Histidine triad (HIT) protein, and Domain of unknown function DUF5658
AQL41477.1, AQL41478.1, AQL41479.1, AQL41480.1, AQL41481.1, AQL41482.1, AQL41483.1, AQL42286.1, AQL42605.1, AQL42973.1, AQL42974.1, AQL42982.1, lipA, AQL43046.1, AQL43120.1, AQL43121.1, AQL43122.1, AQL43709.1, AQL43710.1, AQL44253.1 -> Mixed, incl. Protein lipoylation, and PurE domain
AQL41477.1, AQL41478.1, AQL41479.1, AQL41480.1, AQL41481.1, AQL41482.1, AQL41483.1, AQL42973.1, AQL42974.1, AQL42982.1, AQL43709.1, AQL43710.1, AQL44253.1 -> Mostly uncharacterized, incl. PurE domain, and Histone-fold
AQL41478.1, AQL42973.1, AQL42982.1, AQL43709.1, AQL44253.1 -> Mixed, incl. PurE domain, and Asparagine synthase
AQL41477.1, AQL41479.1, AQL41480.1, AQL41481.1, AQL41482.1, AQL41483.1 -> Mixed, incl. DNA strand elongation, and Domain of unknown function DUF11
AQL42286.1, AQL42605.1, lipA, AQL43120.1, AQL43121.1, AQL43122.1 -> Protein lipoylation, and Phenylacetic acid degradation-related domain
tpiA, eno, AQL42187.1, gap, AQL42467.1, AQL42984.1, pgi, AQL43339.1, AQL44556.1, AQL43437.1, gpmI, pgk -> Glycolysis, and Gluconeogenesis
AQL42005.1, AQL42006.1, AQL43276.1, AQL43277.1, AQL43278.1, AQL43411.1, AQL43412.1, AQL43413.1, AQL43414.1, AQL43415.1, AQL43416.1 -> Mostly uncharacterized, incl. Thioredoxin-like, and Protein of unknown function DUF429
